AGORA2 Paenibacillus lactis 154: NAD metabolism
Organism: Paenibacillus lactis 154
17 reactions and 20 genes.
Reactions are grouped by the subsystem they have in other AGORA2 strains.

reaction | equation | compartment | EC | gene rule | PMID
ASPO1: L-aspartate oxidase | L-aspartate + H2O + O2 → Hydrogen peroxide + Ammonium + Oxaloacetate | cytoplasm | 1.4.3.16 | g.27495.CDS.5232 | -
ASPO6: L-aspartate oxidase | L-aspartate + O2 → Hydrogen peroxide + H+ + Iminoaspartate | cytoplasm | 1.4.3.16 | 743719.3.5843.peg | -
QULNS: quinolinate synthase | Dihydroxyacetone phosphate + Iminoaspartate → 2 H2O + phosphate + quinolinate(2-) | cytoplasm | 4.1.99.- | 743719.3.5842.peg | -
NNDPR: Nicotinate-Nucleotide Diphosphorylase (Carboxylating) | 2 H+ + 5-Phospho-alpha-D-ribose 1-diphosphate + quinolinate(2-) → CO2 + Nicotinate D-ribonucleotide + Diphosphate | cytoplasm | 2.4.2.19 | 743719.3.5844.peg | -
NNATr: Nicotinate-Nucleotide Adenylyltransferase | ATP + H+ + Nicotinate D-ribonucleotide → Deamino-NAD+ + Diphosphate | cytoplasm | 2.7.7.1, 2.7.7.18 | 743719.3.2217.peg | -
NADS1: NAD synthase (nh3) | ATP + Deamino-NAD+ + Ammonium → AMP + H+ + NAD+ + Diphosphate | cytoplasm | 6.3.1.5, 6.3.5.1 | 743719.3.5367.peg | -
NNDMBRT: Nicotinate-nucleotide dimethylbenzimidazole phosphoribosyltransferase | 5,6-Dimethylbenzimidazole + Nicotinate D-ribonucleotide → N1-(5-Phospho-alpha-D-ribosyl)-5,6-dimethylbenzimidazole + H+ + Nicotinate | cytoplasm | 2.4.2.21 | g.27495.CDS.740 | -
NAPRT: NAPRTase | H+ + Nicotinate + 5-Phospho-alpha-D-ribose 1-diphosphate → Nicotinate D-ribonucleotide + Diphosphate | cytoplasm | 2.4.2.11 | g.27495.CDS.1199 | -
NT5C: Nicotinate D-Ribonucleotide Phosphohydrolase | H2O + Nicotinate D-ribonucleotide → Nicotinate D-ribonucleoside + phosphate | cytoplasm | 3.1.3.-, 3.1.3.5 | g.27495.CDS.5654 or g.27495.CDS.472 or g.27495.CDS.409 | -
NP1_r: nucleotide phosphatase | H+ + Nicotinate + alpha-D-Ribose 1-phosphate ⇌ Nicotinate D-ribonucleoside + phosphate | cytoplasm | 2.4.2.1 | g.27495.CDS.4319 or g.27495.CDS.2828 | -
ASPO7: L-aspartate oxidase | L-aspartate + FMN → Reduced FMN + H+ + Iminoaspartate | cytoplasm | 1.4.3.16 | 743719.3.peg.5843 | -
NADK: NAD Kinase | ATP + NAD+ → ADP + H+ + NADP+ | cytoplasm | 2.7.1.23 | g.27495.CDS.4341 | -
NADK2: NAD kinase (dTTP) | dTTP + NAD+ → dTDP + H+ + NADP+ | cytoplasm | 2.7.1.23 | g.27495.CDS.4341 | -
NMNAT: nicotinamide-nucleotide adenylyltransferase | ATP + H+ + NMN → NAD+ + Diphosphate | cytoplasm | 2.7.7.1, 2.7.7.18 | g.27495.CDS.2378 or g.27495.CDS.4118 or g.27495.CDS.2835 | -
NMNPH: NMN phosphatase | ADP + H+ + NMN → ATP + N-Ribosylnicotinamide | cytoplasm | 3.1.3.2 | g.27495.CDS.2378 or g.27495.CDS.1656 | -
PNP: Purine-Nucleoside Phosphorylase | phosphate + N-Ribosylnicotinamide ⇌ H+ + Nicotinamide + alpha-D-Ribose 1-phosphate | cytoplasm | 2.4.2.-, 2.4.2.1 | g.27495.CDS.4319 or g.27495.CDS.2828 | -
NNAM: nicotinamidase | H2O + Nicotinamide → Nicotinate + Ammonium | cytoplasm | 3.5.1.19 | g.27495.CDS.1026 | -

Genes: g.27495.CDS.5232, 743719.3.5843.peg, 743719.3.peg.5843, g.27495.CDS.4341, 743719.3.5367.peg, g.27495.CDS.1199, g.27495.CDS.2378, g.27495.CDS.4118, g.27495.CDS.2835, g.27495.CDS.1656, g.27495.CDS.1026, 743719.3.2217.peg, g.27495.CDS.740, 743719.3.5844.peg, g.27495.CDS.4319, g.27495.CDS.2828, g.27495.CDS.5654, g.27495.CDS.472, g.27495.CDS.409, 743719.3.5842.peg